Thiamine diphosphate biosynthesis in Cohnella abietis

Class: Cofactor biosynthesis. Proteins placed by automatic annotation (unreviewed entries).

Sub-pathway: thiamine diphosphate from thiamine phosphate
Step 1 of 1: thiamine-phosphate kinase (EC 2.7.4.16). Genes: thiL (KCTCHS21_12260, A0A3T1D144)
  thiamine phosphate + ATP = thiamine diphosphate + ADP [RHEA:15913]

Not placed at a step:
Member: tRNA uracil 4-sulfurtransferase (EC 2.8.1.4). Genes: thiI (KCTCHS21_41050, A0A3T1D9E3)
  [ThiI sulfur-carrier protein]-S-sulfanyl-L-cysteine + a uridine in tRNA + 2 reduced [2Fe-2S]-[ferredoxin] + ATP + H(+) = [ThiI sulfur-carrier protein]-L-cysteine + a 4-thiouridine in tRNA + 2 oxidized [2Fe-2S]-[ferredoxin] + AMP + diphosphate [RHEA:24176]
  [ThiS sulfur-carrier protein]-C-terminal Gly-Gly-AMP + S-sulfanyl-L-cysteinyl-[cysteine desulfurase] + AH2 = [ThiS sulfur-carrier protein]-C-terminal-Gly-aminoethanethioate + L-cysteinyl-[cysteine desulfurase] + A + AMP + 2 H(+) [RHEA:43340]
